Base excision repair - Pseudomonas bijieensis
KEGG pathway pbz03410
Organism: Pseudomonas bijieensis (Prokaryotes > Bacteria > other Gammaproteobacteria > Pseudomonas)
Derived from the reference map by orthology, which does not show that the pathway is active here.
Class: Genetic Information Processing > Replication and repair

## Genes
  nth (GN234_25045): endonuclease III [K10773; EC 3.2.2.-, 4.2.99.18]
  ung (GN234_11230): uracil-DNA glycosylase [K03648; EC 3.2.2.27]
  mutY (GN234_16425): A/G-specific adenine glycosylase [K03575; EC 3.2.2.31]
  GN234_22040: DNA-3-methyladenine glycosylase [K03652; EC 3.2.2.21]
  mutM (GN234_20010): bifunctional DNA-formamidopyrimidine glycosylase/DNA-(apurinic or apyrimidinic site) lyase [K10563; EC 3.2.2.23, 4.2.99.18]
  GN234_05665: DNA-3-methyladenine glycosylase 2 family protein [K01247; EC 3.2.2.21]
  GN234_18285: DNA-3-methyladenine glycosylase I [K01246; EC 3.2.2.20]
  xth (GN234_08270): exodeoxyribonuclease III [K01142; EC 3.1.11.2]
  xth (GN234_19060): exodeoxyribonuclease III [K01142; EC 3.1.11.2]
  xthA (GN234_28325): exodeoxyribonuclease III [K01142; EC 3.1.11.2]
  polA (GN234_18170): DNA polymerase I [K02335; EC 2.7.7.7]
  recJ (GN234_12925): single-stranded-DNA-specific exonuclease RecJ [K07462; EC 3.1.-.-]
  ligA (GN234_09025): NAD-dependent DNA ligase LigA [K01972; EC 6.5.1.2]
  ligB (GN234_20430): NAD-dependent DNA ligase LigB [K01972; EC 6.5.1.2]
